# Protein translocation > mitochondrion > outer mitochondrion membrane TOM translocation system > component OM64

Organism: Aquilegia oxysepala
Source: MapMan bin assignment (PLAZA 5.0)

Genes assigned to this bin (1):
- Aqoxy6G00773

Identifier: 23.2.1.7
Parent bin: Protein translocation > mitochondrion > outer mitochondrion membrane TOM translocation system
